Organism: Vibrio sagamiensis NBRC 104589. Proteins placed by automatic annotation (unreviewed entries).

Member: aconitate hydratase (EC 4.2.1.3); 2-methylisocitrate dehydratase (EC 4.2.1.99). Genes: acnB (VSA01S_00460, A0A511Q9K2)
  citrate = D-threo-isocitrate [RHEA:10336]
  (2S,3R)-3-hydroxybutane-1,2,3-tricarboxylate = 2-methyl-cis-aconitate + H2O [RHEA:17941]
Member: methylisocitrate lyase (EC 4.1.3.30). Genes: prpB (VSA01S_15840, A0A511QG96)
  (2S,3R)-3-hydroxybutane-1,2,3-tricarboxylate = pyruvate + succinate [RHEA:16809]

Pathway: propanoate degradation (organic acid metabolism) in Vibrio sagamiensis NBRC 104589.
